Organism: Mus musculus (translated from human by orthology)
Evidence: text mining, prediction, high-throughput screens or automatic expansion of pathway diagrams; not curated as such by hand

Text-mined or predicted regulation:
Egfr (Epidermal growth factor receptor) acts on [this gene product] [Sparser; PMID 19887107]
Insr (Insulin receptor) acts on [this gene product] [NetworKIN; PMID 17570479]
Transcription factors without a cited paper, each regulates transcription of [this gene product]: Cebpa, Ctcf, Esr1, Mitf, Prdm14, Spi1, Stat1 [PAZAR, DoRothEA confidence D]; Esr2 [HOCOMOCO, ReMap, DoRothEA confidence C]; Ets1 [JASPAR, PAZAR, DoRothEA confidence C]

Target: Zfyve16
Identifier: Q80U44
Protein name: Zinc finger FYVE domain-containing protein 16